MapMan bin: Lipid metabolism > glycerolipid metabolism > glycerolipid degradation > phospholipase activities > phospholipase D activities > phospholipase D (PLD-delta)
Species: Solanum lycopersicum
Database: MapMan bin assignment (MapMan store resource 539)
Identifier: 5.2.10.2.4.3
Parent bin: Lipid metabolism > glycerolipid metabolism > glycerolipid degradation > phospholipase activities > phospholipase D activities

Genes assigned to this bin (4):
LOC101246303, LOC101248969, LOC101264680, Solyc02g061850
